A KEGG organism pathway
Organism: Bacillus albus (Prokaryotes > Bacteria > Bacilli > Bacillus)
Genes are placed on KEGG's reference pathway by orthology. The organism may not use every step.

Reactions
- UDP-glucose => UDP-glucuronate. UDP-glucose + H2O + 2 NAD+ <=> UDP-glucuronate + 2 NADH + 2 H+ (R00286, EC 1.1.1.22). Catalysed by UDPglucose 6-dehydrogenase: QRY64_28725.
- L-Galactose => L-Galactono-1,4-lactone. L-Galactose + NAD+ <=> L-Galactono-1,4-lactone + NADH + H+ (R07675, EC 1.1.1.122). Catalysed by D-threo-aldose 1-dehydrogenase: QRY64_19705.
- D-Glucuronolactone <=> D-Glucarate. D-Glucuronolactone + NAD+ + 2 H2O <=> D-Glucarate + NADH + H+ (R02957, EC 1.2.1.3). Catalysed by aldehyde dehydrogenase (NAD+): QRY64_08855, QRY64_16255, dhaS (QRY64_20385).
- 2,5-Dioxopentanoate <=> 2-Oxoglutarate. 2,5-Dioxopentanoate + NADP+ + H2O <=> 2-Oxoglutarate + NADPH + H+ (R00264, EC 1.2.1.3). Catalysed by aldehyde dehydrogenase (NAD+): QRY64_08855, QRY64_16255, dhaS.

This pathway is Ascorbate and aldarate metabolism - Bacillus albus.
KEGG pathway balu00053
Class: Metabolism > Carbohydrate metabolism
